Phytic acid biosynthesis (lipid-independent)

Organism: Cajanus cajan
Source: Plant Reactome R-CCA-1119434; GO: obsolete myo-inositol hexakisphosphate biosynthetic process, lipid-independent (GO:0033548)

Inferred computationally, by protein orthology, from the curated rice pathway; names of forms and residue numbers follow that pathway's proteins.

Part of: Phytic acid biosynthesis

Steps, following the curated links (steps without a link are placed after those that make their inputs):

Step 1: Conversion of InsP3 into InsP4
I(3,4,6)P3 + ATP → I(3,4,5,6)P4 + ADP
Takes place in: cytosol
Catalyst: ITPK, inositol-1,3,4-trisphosphate 5-kinase activity (EC 2.7.1.159)
Where:
  I(3,4,6)P3 = 1D-myo-inositol 3,4,6-trisphosphate
  I(3,4,5,6)P4 = 1D-myo-inositol 3,4,5,6-tetrakisphosphate(8-)
  ITPK = any of C.cajan_07736, Homologues of ITPK5, C.cajan_19558
  Homologues of ITPK5 = any of C.cajan_25298, C.cajan_43344, C.cajan_25003
Leads to: step 2

Step 2: Conversion of InsP4 into InsP5
I(3,4,5,6)P4 + ATP → I(1,3,4,5,6)P5 + ADP
Takes place in: cytosol
Catalyst: ITPK, inositol-3,4,5,6-tetrakisphosphate 1-kinase activity (EC 2.7.1.134)
Where:
  I(1,3,4,5,6)P5 = myo-inositol 1,3,4,5,6-pentakisphosphate(10-)

Step 3: Conversion of Glu-6P into Inositol-3P
Glc6P → I3P
Takes place in: cytosol
Catalyst: Homologues of MIPS1, inositol-3-phosphate synthase activity (EC 5.5.1.4)
Where:
  Glc6P = D-glucopyranose 6-phosphate
  I3P = 1D-myo-inositol 3-phosphate
  Homologues of MIPS1 = any of C.cajan_19443, C.cajan_32081

Step 4: Conversion of Inositol-3P into Myo-Inositol
I3P + H2O → Ins + Pi
Takes place in: cytosol
Catalyst: Homologues of IMP-1, inositol monophosphate 1-phosphatase activity (EC 3.1.3.25)
Where:
  Ins = myo-inositol
  Homologues of IMP-1 = any of C.cajan_16727, C.cajan_04492

Members (9): C.cajan_04492, C.cajan_07736, C.cajan_16727, C.cajan_19443, C.cajan_19558, C.cajan_25003, C.cajan_25298, C.cajan_32081, C.cajan_43344